Organism: Ureibacillus yapensis. Proteins placed by automatic annotation (unreviewed entries).

Sub-pathway: allantoate from (S)-allantoin
Step 1 of 1: allantoinase (EC 3.5.2.5). Genes: allB (D1B33_17005, A0A396S2V8), allB (D1B33_17010, A0A396S3B7)
  (S)-allantoin + H2O = allantoate + H(+) [RHEA:17029]

Pathway: (S)-allantoin degradation (nitrogen metabolism) in Ureibacillus yapensis.
